# Glutathione metabolism - Apilactobacillus bombintestini
KEGG pathway abom00480
Organism: Apilactobacillus bombintestini (Prokaryotes > Bacteria > Bacilli > Apilactobacillus)
The steps and any description are KEGG's general ones. This genome's genes are matched to them by orthology.
Class: Metabolism > Metabolism of other amino acids

## Reactions
* NADPH + Glutathione disulfide => NADP+ + Glutathione. 2 Glutathione + NADP+ <=> Glutathione disulfide + NADPH + H+ (R00115, EC 1.8.1.7). Catalysed by glutathione reductase (NADPH): D7I45_00170, D7I45_00175.
* Glutathione => Glutathione disulfide. Hydrogen peroxide + 2 Glutathione <=> Glutathione disulfide + 2 H2O (R00274, EC 1.11.1.9). Catalysed by glutathione peroxidase: D7I45_03795.
* Cys-Gly => Glycine + L-Cysteine. Cys-Gly + H2O <=> L-Cysteine + Glycine (R00899, EC 3.4.11.2). Catalysed by aminopeptidase N: D7I45_00840.
* R-S-Cysteinylglycine => S-Substituted L-cysteine + Glycine. R-S-Cysteinylglycine + H2O <=> S-Substituted L-cysteine + Glycine (R04951, EC 3.4.11.2). Catalysed by aminopeptidase N: D7I45_00840.
* NADP+ => NADPH. 6-Phospho-D-gluconate + NADP+ <=> D-Ribulose 5-phosphate + CO2 + NADPH + H+ (R01528, EC 1.1.1.44). Catalysed by 6-phosphogluconate dehydrogenase: gndA (D7I45_00110).
* NADP+ => NADPH. beta-D-Glucose 6-phosphate + NADP+ <=> D-Glucono-1,5-lactone 6-phosphate + NADPH + H+ (R02736, EC 1.1.1.363, 1.1.1.49). Catalysed by glucose-6-phosphate 1-dehydrogenase: D7I45_00105.
